Menaquinone biosynthesis in Candidatus Puniceispirillum marinum IMCC1322

Genome GCF_000024465.1 (Alphaproteobacteria); 3 of 12 orthologous groups present.

- MenH, 2-succinyl-6-hydroxy-2,4-cyclohexadiene-1-carboxylate synthase (COG0596; EC 4.2.99.20): SAR116_RS00250 (WP_190275455.1, 232 aa), SAR116_RS00270 (WP_013044929.1, 382 aa), SAR116_RS00500 (WP_013044975.1, 237 aa), SAR116_RS01470 (WP_013045159.1, 260 aa), SAR116_RS01630 (WP_013045191.1, 297 aa), SAR116_RS05460 (WP_013045941.1, 314 aa), SAR116_RS06005 (WP_013046050.1, 265 aa), SAR116_RS06300 (WP_013046107.1, 256 aa), SAR116_RS08855 (WP_013046586.1, 265 aa), SAR116_RS10865 (WP_013046989.1, 273 aa)
  5-enolpyruvoyl-6-hydroxy-2-succinyl-cyclohex-3-ene-1-carboxylate = (1R,6R)-6-hydroxy-2-succinyl-cyclohexa-2,4-diene-1-carboxylate + pyruvate
- MenE/FadK, O-succinylbenzoic acid-CoA ligase (COG0318; EC 6.2.1.26): SAR116_RS01460 (WP_041860699.1, 508 aa), SAR116_RS01550 (WP_013045175.1, 536 aa), SAR116_RS06170 (WP_013046083.1, 516 aa), SAR116_RS07050 (WP_013046235.1, 538 aa)
  2-succinylbenzoate + ATP + CoA = 2-succinylbenzoyl-CoA + AMP + diphosphate
- FadM, 1,4-dihydroxy-2-naphthoyl-CoA hydrolase (COG0824; EC 3.1.2.28): SAR116_RS11765 (WP_013047165.1, 156 aa)
  1,4-dihydroxy-2-naphthoyl-CoA + H2O = 1,4-dihydroxy-2-naphthoate + CoA + H(+)
Not found in this genome: MenF (COG1169), MenD (COG1165), MenC (COG1441), MenB (COG0447), MenA (COG1575), MqnA (COG1427), Add (COG1816), MtnN (COG0775), MqnD (COG2107)
